KDO(2)-lipid A biosynthesis in Desulfocicer vacuolatum DSM 3385

Class: Glycolipid biosynthesis. Proteins placed by automatic annotation (unreviewed entries).

Other members. Genes: acpP (SAMN02746065_11094, A0A1W2C3X0)
